Protein glycosylation in Methanobacterium formicicum

Class: Protein modification. Proteins placed by automatic annotation (unreviewed entries).

Other members. Genes: MB9_1751 (A0A089ZF54), MB9_1491 (A0A0S4FQ01)
